Organism: Avicennia marina
Source: MapMan bin assignment (PLAZA 5.0)

Genes assigned to this bin (1):
- MSTRG.9981

MapMan bin: RNA processing > RNA modification > adenosine deamination > TAD2-TAD3 tRNA adenosine deaminase complex > component TAD3
Identifier: 16.5.1.2.2
Parent bin: RNA processing > RNA modification > adenosine deamination > TAD2-TAD3 tRNA adenosine deaminase complex
